1,4-dihydroxy-2-naphthoate biosynthesis in Lentilactobacillus kefiri

Class: Quinol/quinone metabolism. Proteins placed by automatic annotation (unreviewed entries).

Sub-pathway: 1,4-dihydroxy-2-naphthoate from chorismate
Step 6 of 7: 1,4-dihydroxy-2-naphthoyl-CoA synthase (EC 4.1.3.36). Genes: menB (LKE01_20580, A0A511E1D5)
  2-succinylbenzoyl-CoA + H(+) = 1,4-dihydroxy-2-naphthoyl-CoA + H2O [RHEA:26562]
